Fatty acid degradation - Pseudoalteromonas maricaloris DSM 15914
KEGG pathway pmaz00071
Organism: Pseudoalteromonas maricaloris DSM 15914 (Prokaryotes > Bacteria > other Gammaproteobacteria > Pseudoalteromonas)
Derived from the reference map by orthology, which does not show that the pathway is active here.
Class: Metabolism > Lipid metabolism

## beta-Oxidation (module M00087, complete in this genome)
(1) Palmitoyl-CoA => trans-Hexadec-2-enoyl-CoA. Palmitoyl-CoA + FAD <=> trans-Hexadec-2-enoyl-CoA + FADH2 (R01279, EC 1.3.3.6, 1.3.99.-). Catalysed by acyl-CoA oxidase: R5H13_07815; acyl-CoA dehydrogenase: fadE (R5H13_05985), R5H13_10545, R5H13_20395.
(2) trans-Hexadec-2-enoyl-CoA <=> (S)-3-Hydroxyhexadecanoyl-CoA. (S)-3-Hydroxyhexadecanoyl-CoA <=> trans-Hexadec-2-enoyl-CoA + H2O (R04738, EC 4.2.1.17). Catalysed by 3-hydroxyacyl-CoA dehydrogenase / enoyl-CoA hydratase / 3-hydroxybutyryl-CoA epimerase: fadJ (R5H13_19740); 3-hydroxyacyl-CoA dehydrogenase / enoyl-CoA hydratase / 3-hydroxybutyryl-CoA epimerase / enoyl-CoA isomerase: fadB (R5H13_00050).
(3) (S)-3-Hydroxyhexadecanoyl-CoA <=> 3-Oxopalmitoyl-CoA. (S)-3-Hydroxyhexadecanoyl-CoA + NAD+ <=> 3-Oxopalmitoyl-CoA + NADH + H+ (R04737, EC 1.1.1.35). Catalysed by 3-hydroxyacyl-CoA dehydrogenase / enoyl-CoA hydratase / 3-hydroxybutyryl-CoA epimerase: fadJ; 3-hydroxyacyl-CoA dehydrogenase / enoyl-CoA hydratase / 3-hydroxybutyryl-CoA epimerase / enoyl-CoA isomerase: fadB.
(4) 3-Oxopalmitoyl-CoA <=> Tetradecanoyl-CoA + Acetyl-CoA. Tetradecanoyl-CoA + Acetyl-CoA <=> CoA + 3-Oxopalmitoyl-CoA (R03991, EC 2.3.1.16). Catalysed by acetyl-CoA acyltransferase: fadA (R5H13_00045), fadI (R5H13_19735).
(5) Tetradecanoyl-CoA => trans-Tetradec-2-enoyl-CoA. Tetradecanoyl-CoA + FAD <=> trans-Tetradec-2-enoyl-CoA + FADH2 (R03990, EC 1.3.3.6, 1.3.99.-). Catalysed by acyl-CoA oxidase: R5H13_07815; acyl-CoA dehydrogenase: fadE, R5H13_10545, R5H13_20395.
(6) trans-Tetradec-2-enoyl-CoA <=> (S)-3-Hydroxytetradecanoyl-CoA. (S)-3-Hydroxytetradecanoyl-CoA <=> trans-Tetradec-2-enoyl-CoA + H2O (R04740, EC 4.2.1.17). Catalysed by 3-hydroxyacyl-CoA dehydrogenase / enoyl-CoA hydratase / 3-hydroxybutyryl-CoA epimerase: fadJ; 3-hydroxyacyl-CoA dehydrogenase / enoyl-CoA hydratase / 3-hydroxybutyryl-CoA epimerase / enoyl-CoA isomerase: fadB.
(7) (S)-3-Hydroxytetradecanoyl-CoA <=> 3-Oxotetradecanoyl-CoA. (S)-3-Hydroxytetradecanoyl-CoA + NAD+ <=> 3-Oxotetradecanoyl-CoA + NADH (R04739, EC 1.1.1.35). Catalysed by 3-hydroxyacyl-CoA dehydrogenase / enoyl-CoA hydratase / 3-hydroxybutyryl-CoA epimerase: fadJ; 3-hydroxyacyl-CoA dehydrogenase / enoyl-CoA hydratase / 3-hydroxybutyryl-CoA epimerase / enoyl-CoA isomerase: fadB.
(8) 3-Oxotetradecanoyl-CoA <=> Lauroyl-CoA + Acetyl-CoA. Lauroyl-CoA + Acetyl-CoA <=> CoA + 3-Oxotetradecanoyl-CoA (R03858, EC 2.3.1.16). Catalysed by acetyl-CoA acyltransferase: fadA, fadI.
(9) Lauroyl-CoA => 2-trans-Dodecenoyl-CoA. Lauroyl-CoA + FAD <=> 2-trans-Dodecenoyl-CoA + FADH2 (R03857, EC 1.3.3.6, 1.3.99.-). Catalysed by acyl-CoA oxidase: R5H13_07815; acyl-CoA dehydrogenase: fadE, R5H13_10545, R5H13_20395.
(10) 2-trans-Dodecenoyl-CoA <=> (S)-3-Hydroxydodecanoyl-CoA. (S)-3-Hydroxydodecanoyl-CoA <=> 2-trans-Dodecenoyl-CoA + H2O (R04170, EC 4.2.1.17). Catalysed by 3-hydroxyacyl-CoA dehydrogenase / enoyl-CoA hydratase / 3-hydroxybutyryl-CoA epimerase: fadJ; 3-hydroxyacyl-CoA dehydrogenase / enoyl-CoA hydratase / 3-hydroxybutyryl-CoA epimerase / enoyl-CoA isomerase: fadB.
(11) (S)-3-Hydroxydodecanoyl-CoA <=> 3-Oxododecanoyl-CoA. (S)-3-Hydroxydodecanoyl-CoA + NAD+ <=> 3-Oxododecanoyl-CoA + NADH + H+ (R04741, EC 1.1.1.35). Catalysed by 3-hydroxyacyl-CoA dehydrogenase / enoyl-CoA hydratase / 3-hydroxybutyryl-CoA epimerase: fadJ; 3-hydroxyacyl-CoA dehydrogenase / enoyl-CoA hydratase / 3-hydroxybutyryl-CoA epimerase / enoyl-CoA isomerase: fadB.
(12) 3-Oxododecanoyl-CoA <=> Decanoyl-CoA + Acetyl-CoA. Decanoyl-CoA + Acetyl-CoA <=> CoA + 3-Oxododecanoyl-CoA (R04742, EC 2.3.1.16). Catalysed by acetyl-CoA acyltransferase: fadA, fadI.
(13) Decanoyl-CoA => trans-Dec-2-enoyl-CoA. Decanoyl-CoA + FAD <=> trans-Dec-2-enoyl-CoA + FADH2 (R04754, EC 1.3.3.6, 1.3.99.-). Catalysed by acyl-CoA oxidase: R5H13_07815; acyl-CoA dehydrogenase: fadE, R5H13_10545, R5H13_20395.
(14) trans-Dec-2-enoyl-CoA <=> (S)-Hydroxydecanoyl-CoA. (S)-Hydroxydecanoyl-CoA <=> trans-Dec-2-enoyl-CoA + H2O (R04744, EC 4.2.1.17). Catalysed by 3-hydroxyacyl-CoA dehydrogenase / enoyl-CoA hydratase / 3-hydroxybutyryl-CoA epimerase: fadJ; 3-hydroxyacyl-CoA dehydrogenase / enoyl-CoA hydratase / 3-hydroxybutyryl-CoA epimerase / enoyl-CoA isomerase: fadB.
(15) (S)-Hydroxydecanoyl-CoA <=> 3-Oxodecanoyl-CoA. Reaction R04743. No gene is listed for this step.
(16) 3-Oxodecanoyl-CoA <=> Octanoyl-CoA + Acetyl-CoA. Octanoyl-CoA + Acetyl-CoA <=> CoA + 3-Oxodecanoyl-CoA (R03778, EC 2.3.1.16). Catalysed by acetyl-CoA acyltransferase: fadA, fadI.
(17) Octanoyl-CoA => trans-Oct-2-enoyl-CoA. Octanoyl-CoA + FAD <=> trans-Oct-2-enoyl-CoA + FADH2 (R03777, EC 1.3.3.6, 1.3.99.-). Catalysed by acyl-CoA oxidase: R5H13_07815; acyl-CoA dehydrogenase: fadE, R5H13_10545, R5H13_20395.
(18) trans-Oct-2-enoyl-CoA <=> (S)-3-Hydroxyoctanoyl-CoA. (S)-3-Hydroxyoctanoyl-CoA <=> trans-Oct-2-enoyl-CoA + H2O (R04746, EC 4.2.1.17). Catalysed by 3-hydroxyacyl-CoA dehydrogenase / enoyl-CoA hydratase / 3-hydroxybutyryl-CoA epimerase: fadJ; 3-hydroxyacyl-CoA dehydrogenase / enoyl-CoA hydratase / 3-hydroxybutyryl-CoA epimerase / enoyl-CoA isomerase: fadB.
(19) (S)-3-Hydroxyoctanoyl-CoA <=> 3-Oxooctanoyl-CoA. (S)-3-Hydroxyoctanoyl-CoA + NAD+ <=> 3-Oxooctanoyl-CoA + NADH + H+ (R04745, EC 1.1.1.35). Catalysed by 3-hydroxyacyl-CoA dehydrogenase / enoyl-CoA hydratase / 3-hydroxybutyryl-CoA epimerase: fadJ; 3-hydroxyacyl-CoA dehydrogenase / enoyl-CoA hydratase / 3-hydroxybutyryl-CoA epimerase / enoyl-CoA isomerase: fadB.
(20) 3-Oxooctanoyl-CoA <=> Hexanoyl-CoA + Acetyl-CoA. Hexanoyl-CoA + Acetyl-CoA <=> CoA + 3-Oxooctanoyl-CoA (R04747, EC 2.3.1.16). Catalysed by acetyl-CoA acyltransferase: fadA, fadI.
(21) Hexanoyl-CoA => trans-Hex-2-enoyl-CoA. Hexanoyl-CoA + FAD <=> trans-Hex-2-enoyl-CoA + FADH2 (R04751, EC 1.3.3.6, 1.3.99.-). Catalysed by acyl-CoA oxidase: R5H13_07815; acyl-CoA dehydrogenase: fadE, R5H13_10545, R5H13_20395.
(22) trans-Hex-2-enoyl-CoA <=> (S)-Hydroxyhexanoyl-CoA. (S)-Hydroxyhexanoyl-CoA <=> trans-Hex-2-enoyl-CoA + H2O (R04749, EC 4.2.1.17). Catalysed by 3-hydroxyacyl-CoA dehydrogenase / enoyl-CoA hydratase / 3-hydroxybutyryl-CoA epimerase: fadJ; 3-hydroxyacyl-CoA dehydrogenase / enoyl-CoA hydratase / 3-hydroxybutyryl-CoA epimerase / enoyl-CoA isomerase: fadB.
(23) (S)-Hydroxyhexanoyl-CoA <=> 3-Oxohexanoyl-CoA. (S)-Hydroxyhexanoyl-CoA + NAD+ <=> 3-Oxohexanoyl-CoA + NADH + H+ (R04748, EC 1.1.1.35). Catalysed by 3-hydroxyacyl-CoA dehydrogenase / enoyl-CoA hydratase / 3-hydroxybutyryl-CoA epimerase: fadJ; 3-hydroxyacyl-CoA dehydrogenase / enoyl-CoA hydratase / 3-hydroxybutyryl-CoA epimerase / enoyl-CoA isomerase: fadB.
(24) 3-Oxohexanoyl-CoA <=> Butanoyl-CoA + Acetyl-CoA. Acetyl-CoA + Butanoyl-CoA <=> CoA + 3-Oxohexanoyl-CoA (R01177, EC 2.3.1.16, 2.3.1.9). Catalysed by acetyl-CoA C-acetyltransferase: R5H13_10460; acetyl-CoA acyltransferase: fadA, fadI.
(25) Butanoyl-CoA => Crotonoyl-CoA. Butanoyl-CoA + FAD <=> FADH2 + Crotonoyl-CoA (R01175, EC 1.3.3.6, 1.3.99.-). Catalysed by acyl-CoA oxidase: R5H13_07815; acyl-CoA dehydrogenase: fadE, R5H13_10545, R5H13_20395.
(26) Crotonoyl-CoA <=> (S)-3-Hydroxybutanoyl-CoA. (S)-3-Hydroxybutanoyl-CoA <=> Crotonoyl-CoA + H2O (R03026, EC 4.2.1.17). Catalysed by 3-hydroxyacyl-CoA dehydrogenase / enoyl-CoA hydratase / 3-hydroxybutyryl-CoA epimerase: fadJ; 3-hydroxyacyl-CoA dehydrogenase / enoyl-CoA hydratase / 3-hydroxybutyryl-CoA epimerase / enoyl-CoA isomerase: fadB.
(27) (S)-3-Hydroxybutanoyl-CoA <=> Acetoacetyl-CoA. (S)-3-Hydroxybutanoyl-CoA + NAD+ <=> Acetoacetyl-CoA + NADH + H+ (R01975, EC 1.1.1.35). Catalysed by 3-hydroxyacyl-CoA dehydrogenase / enoyl-CoA hydratase / 3-hydroxybutyryl-CoA epimerase: fadJ; 3-hydroxyacyl-CoA dehydrogenase / enoyl-CoA hydratase / 3-hydroxybutyryl-CoA epimerase / enoyl-CoA isomerase: fadB.
(28) Acetoacetyl-CoA <=> Acetyl-CoA. 2 Acetyl-CoA <=> CoA + Acetoacetyl-CoA (R00238, EC 2.3.1.16, 2.3.1.9). Catalysed by acetyl-CoA C-acetyltransferase: R5H13_10460; acetyl-CoA acyltransferase: fadA, fadI.

## Further reactions
Hexadecanoic acid <=> Palmitoyl-CoA. ATP + Hexadecanoic acid + CoA <=> AMP + Palmitoyl-CoA + Diphosphate (R01280, EC 6.2.1.3). Catalysed by long-chain-fatty-acid---CoA ligase: R5H13_06435, fadD (R5H13_21105), R5H13_22690.
(S)-3-Hydroxybutanoyl-CoA <=> (R)-3-Hydroxybutanoyl-CoA (R03276, EC 5.1.2.3). Catalysed by 3-hydroxyacyl-CoA dehydrogenase / enoyl-CoA hydratase / 3-hydroxybutyryl-CoA epimerase: fadJ; 3-hydroxyacyl-CoA dehydrogenase / enoyl-CoA hydratase / 3-hydroxybutyryl-CoA epimerase / enoyl-CoA isomerase: fadB.
cis,cis-3,6-Dodecadienoyl-CoA <=> trans,cis-Lauro-2,6-dienoyl-CoA (R04756, EC 5.3.3.8). Catalysed by 3-hydroxyacyl-CoA dehydrogenase / enoyl-CoA hydratase / 3-hydroxybutyryl-CoA epimerase / enoyl-CoA isomerase: fadB.
Primary alcohol <=> Aldehyde. Primary alcohol + NAD+ <=> Aldehyde + NADH + H+ (R00623, EC 1.1.1.1). Catalysed by alcohol dehydrogenase: R5H13_24270; S-(hydroxymethyl)glutathione dehydrogenase / alcohol dehydrogenase: R5H13_10880; alcohol dehydrogenase, propanol-preferring: adhP (R5H13_22820).

## Modules complete in this genome
beta-Oxidation, acyl-CoA synthesis (M00086)
beta-Oxidation (M00087)
